Pentose phosphate pathway in Parazoarcus communis

Class: Carbohydrate degradation. Proteins placed by automatic annotation (unreviewed entries).

Sub-pathway: D-ribose 5-phosphate from D-ribulose 5-phosphate (non-oxidative stage)
Step 1 of 1: ribose-5-phosphate isomerase (EC 5.3.1.6). Genes: rpiA (CEW83_20665, A0A2U8GUG6)
  aldehydo-D-ribose 5-phosphate = D-ribulose 5-phosphate [RHEA:14657]

Sub-pathway: D-glyceraldehyde 3-phosphate and beta-D-fructose 6-phosphate from D-ribose 5-phosphate and D-xylulose 5-phosphate (non-oxidative stage)
Step 2 of 3: transaldolase (EC 2.2.1.2). Genes: tal (CEW83_05080, A0A2U8GNC1), tal (CEW83_08115, A0A2U8GPS2)
  D-sedoheptulose 7-phosphate + D-glyceraldehyde 3-phosphate = D-erythrose 4-phosphate + beta-D-fructose 6-phosphate [RHEA:17053]
